Glycerol fermentation in Talaromyces pinophilus

Class: Polyol metabolism. Proteins placed by automatic annotation (unreviewed entries).

Sub-pathway: glycerone phosphate from glycerol (oxidative route)
Step 2 of 2: glycerone kinase (EC 2.7.1.29); triokinase (EC 2.7.1.28). Genes: TCE0_047r17856 (A0A0B8MZ03), TCE0_050r18402 (A0A0B8N7H7), TCE0_015f02206 (A0A6V8H5H9)
  dihydroxyacetone + ATP = dihydroxyacetone phosphate + ADP + H(+) [RHEA:15773]
  D-glyceraldehyde + ATP = D-glyceraldehyde 3-phosphate + ADP + H(+) [RHEA:13941]
